A KEGG organism pathway
Organism: Rhinopithecus roxellana (golden snub-nosed monkey) (Eukaryotes > Animals > Mammals > Primates)
The steps and any description are KEGG's general ones. This genome's genes are matched to them by orthology.

Interactions and regulation (reference wiring, genes placed by orthology)
  4-Aminobutanoate activates GABRA6 group (GABRA6, GABRA1, GABRA4, GABRA5, GABRA2, GABRA3, GABRB3, GABRB2, GABRG1, GABRG3, GABRG2, GABRD, GABRE, GABRQ, GABRP, GABRR3, GABRR2, GABRR1, 104680073 [GABRB]) and GABBR2/GABBR1.
  GABBR2/GABBR1 activates GNAI3 group (GNAI3, GNAI2, GNAI1, GNAO1, GNB1, GNB2, GNB3, GNB4, GNB5, GNG2, GNG3, GNG4, GNG5, GNG7, GNG8, GNG10, GNG11, GNG12, GNG13, GNGT1, GNGT2, 115898383 [GNG3], 104660849 [GNG5], 115900349 [GNG5]).
  GNAI3 group activates KCNJ6.
  Morphine sulfate (USP)/Morphine hydrochloride hydrate (JP19)/Morphine (BAN) activates OPRM1.
  OPRM1 activates GNAI3 group.
  GNAI3 group activates KCNJ3 group (KCNJ3, KCNJ6, KCNJ9, KCNJ5).
  GNAI3 group inhibits ADCY1 group (ADCY1, ADCY2, ADCY3, ADCY4, ADCY5, ADCY6, ADCY7, ADCY8, ADCY9) and CACNA1A/CACNA1B.
  ADCY1 group activates 3',5'-Cyclic AMP.
  3',5'-Cyclic AMP activates PRKACG/PRKACB/104661051 [PKA].
  GRK3 group (GRK3, GRK2, GRK5, GRK4, GRK6) activates OPRM1 by phosphorylation.
  OPRM1 activates GNAS/104663799 [GNAS].
  GNAI3 group activates ADCY1 group.
  PRKACG/PRKACB/104661051 [PKA] activates GNAI3 group by phosphorylation.
  GNAS/104663799 [GNAS] activates ADCY1 group.
  Dopamine activates DRD1.
  DRD1 activates GNAS/104663799 [GNAS].
  ARRB2/ARRB1 binds OPRM1.
  PRKCA/PRKCB/PRKCG activates ADCY1 group.
  PRKCA/PRKCB/PRKCG activates GNAI3 group by phosphorylation.
  Adenosine activates ADORA1.

Genes
  OPRM1 (104657690): mu-type opioid receptor isoform X4 [K04215]
  DRD1 (104681930): D(1A) dopamine receptor [K04144]
  ADCY1 (104671165): adenylate cyclase type 1 isoform X1 [K08041; EC 4.6.1.1]
  ADCY2 (104674083): adenylate cyclase type 2 isoform X1 [K08042; EC 4.6.1.1]
  ADCY3 (104658457): adenylate cyclase type 3 isoform X1 [K08043; EC 4.6.1.1]
  ADCY4 (104662674): adenylate cyclase type 4 isoform X1 [K08044; EC 4.6.1.1]
  ADCY5 (104668142): adenylate cyclase type 5 [K08045; EC 4.6.1.1]
  ADCY6 (104654871): adenylate cyclase type 6 [K08046; EC 4.6.1.1]
  ADCY7 (104672569): adenylate cyclase type 7 isoform X1 [K08047; EC 4.6.1.1]
  ADCY8 (104675683): adenylate cyclase type 8 isoform X1 [K08048; EC 4.6.1.1]
  ADCY9 (104672288): adenylate cyclase type 9 isoform X1 [K08049; EC 4.6.1.1]
  SLC32A1 (104655831): vesicular inhibitory amino acid transporter [K15015]
  KCNJ3 (104681457): G protein-activated inward rectifier potassium channel 1 isoform X1 [K04997]
  KCNJ6 (104678253): G protein-activated inward rectifier potassium channel 2 [K05000]
  KCNJ9 (104660408): G protein-activated inward rectifier potassium channel 3 [K05002]
  KCNJ5 (104653970): G protein-activated inward rectifier potassium channel 4 [K04999]
  CACNA1A (104661142): voltage-dependent P/Q-type calcium channel subunit alpha-1A isoform X1 [K04344]
  CACNA1B (104669605): voltage-dependent N-type calcium channel subunit alpha-1B isoform X1 [K04849]
  GABRA6 (104682337): gamma-aminobutyric acid receptor subunit alpha-6 isoform X2 [K05175]
  GABRA1 (104682346): gamma-aminobutyric acid receptor subunit alpha-1 [K05175]
  GABRA4 (104680072): gamma-aminobutyric acid receptor subunit alpha-4 isoform X1 [K05175]
  GABRA5 (104655705): gamma-aminobutyric acid receptor subunit alpha-5 [K05175]
  GABRA2 (104658086): gamma-aminobutyric acid receptor subunit alpha-2 isoform X2 [K05175]
  GABRA3 (104653518): gamma-aminobutyric acid receptor subunit alpha-3 [K05175]
  GABRB3 (104655707): gamma-aminobutyric acid receptor subunit beta-3 isoform X4 [K05181]
  GABRB2 (104682315): gamma-aminobutyric acid receptor subunit beta-2 isoform X1 [K05181]
  104680073: gamma-aminobutyric acid receptor subunit beta-1 [K05181]
  GABRG1 (104666483): gamma-aminobutyric acid receptor subunit gamma-1 isoform X1 [K05186]
  GABRG3 (104655703): gamma-aminobutyric acid receptor subunit gamma-3 isoform X1 [K05186]
  GABRG2 (104671771): gamma-aminobutyric acid receptor subunit gamma-2 isoform X1 [K05186]
  GABRD (104653558): gamma-aminobutyric acid receptor subunit delta [K05184]
  GABRE (104663157): gamma-aminobutyric acid receptor subunit epsilon [K05185]
  GABRQ (104654577): gamma-aminobutyric acid receptor subunit theta [K05192]
  GABRP (104663599): gamma-aminobutyric acid receptor subunit pi isoform X1 [K05189]
  GABRR3 (104654545): gamma-aminobutyric acid receptor subunit rho-3 [K05190]
  GABRR2 (104657900): gamma-aminobutyric acid receptor subunit rho-2 isoform X1 [K05190]
  GABRR1 (104657902): gamma-aminobutyric acid receptor subunit rho-1 isoform X1 [K05190]
  GABBR2 (104657770): gamma-aminobutyric acid type B receptor subunit 2 [K04615]
  GABBR1 (104676766): gamma-aminobutyric acid type B receptor subunit 1 isoform X1 [K04615]
  GNAI3 (104655987): guanine nucleotide-binding protein G(i) subunit alpha [K04630]
  GNAI2 (104667102): guanine nucleotide-binding protein G(i) subunit alpha-2 isoform X1 [K04630]
  GNAI1 (104673307): guanine nucleotide-binding protein G(i) subunit alpha-1 [K04630]
  GNAO1 (104664017): guanine nucleotide-binding protein G(o) subunit alpha isoform X1 [K04534]
  GNB1 (104653553): guanine nucleotide-binding protein G(I)/G(S)/G(T) subunit beta-1 [K04536]
  GNB2 (104673624): guanine nucleotide-binding protein G(I)/G(S)/G(T) subunit beta-2 [K04537]
  GNB3 (104680094): guanine nucleotide-binding protein G(I)/G(S)/G(T) subunit beta-3 [K07825]
  GNB4 (104670580): guanine nucleotide-binding protein subunit beta-4 [K04538]
  GNB5 (104660908): guanine nucleotide-binding protein subunit beta-5 [K04539]
  GNG2 (104672906): guanine nucleotide-binding protein G(I)/G(S)/G(O) subunit gamma-2 isoform X1 [K07826]
  GNG3 (104679339): guanine nucleotide-binding protein G(I)/G(S)/G(O) subunit gamma-3 [K04540]
  115898383: guanine nucleotide-binding protein G(I)/G(S)/G(O) subunit gamma-3 [K04540]
  GNG4 (104679173): guanine nucleotide-binding protein G(I)/G(S)/G(O) subunit gamma-4 [K04541]
  104660849: guanine nucleotide-binding protein G(I)/G(S)/G(O) subunit gamma-5 [K04542]
  GNG5 (104677497): guanine nucleotide-binding protein G(I)/G(S)/G(O) subunit gamma-5 [K04542]
  115900349: guanine nucleotide-binding protein G(I)/G(S)/G(O) subunit gamma-5 [K04542]
  GNG7 (104671381): guanine nucleotide-binding protein G(I)/G(S)/G(O) subunit gamma-7 [K04543]
  GNG8 (115892187): guanine nucleotide-binding protein G(I)/G(S)/G(O) subunit gamma-8 isoform X1 [K04544]
  GNG10 (104660869): guanine nucleotide-binding protein G(I)/G(S)/G(O) subunit gamma-10 [K04545]
  GNG11 (104682787): guanine nucleotide-binding protein G(I)/G(S)/G(O) subunit gamma-11 [K04546]
  GNG12 (104657305): guanine nucleotide-binding protein G(I)/G(S)/G(O) subunit gamma-12 [K04347]
  GNG13 (115895307): guanine nucleotide-binding protein G(I)/G(S)/G(O) subunit gamma-13 [K04547]
  GNGT1 (104682791): guanine nucleotide-binding protein G(T) subunit gamma-T1 [K04548]
  GNGT2 (104659743): guanine nucleotide-binding protein G(I)/G(S)/G(O) subunit gamma-T2 [K04549]
  GNAS (104663797): guanine nucleotide-binding protein G(s) subunit alpha isoforms XLas isoform X1 [K04632]
  104663799: neuroendocrine secretory protein 55 [K04632]
  GRK3 (104671949): beta-adrenergic receptor kinase 2 isoform X1 [K00910; EC 2.7.11.15]
  GRK2 (104664749): beta-adrenergic receptor kinase 1 isoform X1 [K00910; EC 2.7.11.15]
  GRK5 (104672234): G protein-coupled receptor kinase 5 isoform X1 [K08291; EC 2.7.11.16]
  GRK4 (104678955): G protein-coupled receptor kinase 4 [K08291; EC 2.7.11.16]
  GRK6 (104680460): G protein-coupled receptor kinase 6 isoform X1 [K08291; EC 2.7.11.16]
  ARRB2 (104663095): beta-arrestin-2 isoform X4 [K04439]
  ARRB1 (104665104): beta-arrestin-1 isoform X1 [K04439]
  PRKCA (104675428): protein kinase C alpha type isoform X1 [K02677; EC 2.7.11.13]
  PRKCB (104665907): protein kinase C beta type isoform X1 [K19662; EC 2.7.11.13]
  PRKCG (104676027): protein kinase C gamma type isoform X1 [K19663; EC 2.7.11.13]
  PRKACG (104662061): cAMP-dependent protein kinase catalytic subunit gamma isoform X1 [K04345; EC 2.7.11.11]
  PRKACB (104677489): cAMP-dependent protein kinase catalytic subunit beta isoform X1 [K04345; EC 2.7.11.11]
  104661051: LOW QUALITY PROTEIN: cAMP-dependent protein kinase catalytic subunit alpha [K04345; EC 2.7.11.11]
  PDE1C (104654225): calcium/calmodulin-dependent 3',5'-cyclic nucleotide phosphodiesterase 1C isoform X1 [K13755; EC 3.1.4.17]
  PDE1A (104666593): calcium/calmodulin-dependent 3',5'-cyclic nucleotide phosphodiesterase 1A isoform X3 [K13755; EC 3.1.4.17]
  PDE1B (104670555): calcium/calmodulin-dependent 3',5'-cyclic nucleotide phosphodiesterase 1B isoform X1 [K13755; EC 3.1.4.17]
  PDE2A (104665149): cGMP-dependent 3',5'-cyclic phosphodiesterase isoform X1 [K18283; EC 3.1.4.17]
  PDE3A (104660878): cGMP-inhibited 3',5'-cyclic phosphodiesterase A isoform X1 [K19021; EC 3.1.4.17]
  PDE3B (104681940): cGMP-inhibited 3',5'-cyclic phosphodiesterase B isoform X1 [K13296; EC 3.1.4.17]
  PDE4A (104670476): cAMP-specific 3',5'-cyclic phosphodiesterase 4A isoform X4 [K13293; EC 3.1.4.53]
  PDE4D (104682459): cAMP-specific 3',5'-cyclic phosphodiesterase 4D isoform X6 [K13293; EC 3.1.4.53]
  PDE4C (104680613): cAMP-specific 3',5'-cyclic phosphodiesterase 4C isoform X1 [K13293; EC 3.1.4.53]
  PDE4B (104657322): cAMP-specific 3',5'-cyclic phosphodiesterase 4B isoform X1 [K13293; EC 3.1.4.53]
  PDE7B (104675006): cAMP-specific 3',5'-cyclic phosphodiesterase 7B isoform X1 [K18436; EC 3.1.4.53]
  PDE7A (104668790): high affinity cAMP-specific 3',5'-cyclic phosphodiesterase 7A isoform X1 [K18436; EC 3.1.4.53]
  PDE8B (104656952): high affinity cAMP-specific and IBMX-insensitive 3',5'-cyclic phosphodiesterase 8B isoform X2 [K18437; EC 3.1.4.53]
  PDE8A (104667448): high affinity cAMP-specific and IBMX-insensitive 3',5'-cyclic phosphodiesterase 8A isoform X1 [K18437; EC 3.1.4.53]
  PDE10A (104669989): cAMP and cAMP-inhibited cGMP 3',5'-cyclic phosphodiesterase 10A isoform X1 [K18438; EC 3.1.4.17, 3.1.4.35]
  PDE11A (104677430): dual 3',5'-cyclic-AMP and -GMP phosphodiesterase 11A isoform X1 [K13298; EC 3.1.4.17, 3.1.4.35]
  ADORA1 (104674493): adenosine receptor A1 isoform X2 [K04265]

Compounds on the reference map, across all species
AMP; Calcium cation; Adenosine; Potassium cation; 4-Aminobutanoate; 3',5'-Cyclic AMP; Cl-; Dopamine

Name of this pathway: Morphine addiction - Rhinopithecus roxellana (golden snub-nosed monkey)
KEGG pathway rro05032
Class: Human Diseases > Substance dependence

Morphine is an alkaloid from the plant extracts of opium poppy. Although morphine is highly effective for the treatment of pain, it is also known to be intensely addictive. We now know that the most important brain-reward circuit involves dopamine (DA) -containing neurons in the ventral tegmental area (VTA) of the midbrain and their target areas in the limbic forebrain, in particular, the nucleus accumbens (NAc) and frontal regions of cerebral cortex. Morphine can cause indirect excitation of VTA dopamine neurons by reducing inhibitory synaptic transmission mediated by GABAergic neurons. The chronic use of morphine is characterized by adaptive changes in neurons and neuronal communication; such adaptations (e.g., 'superactivation' of adenylyl cyclase) must underlie altered behaviour associated with morphine dependence and withdrawal syndrome, as well as drug-induced craving and relapse to drug use.

Related pathways
  GABAergic synapse; Dopaminergic synapse
